Organism: Didymodactylos carnosus. Proteins placed by automatic annotation (unreviewed entries).

Other members. Genes: GPM918_LOCUS1480 (A0A813Q6L9), GPM918_LOCUS15111 (A0A814IT47), GPM918_LOCUS22826 (A0A814VC83)

Pathway: GDP-L-fucose biosynthesis via de novo pathway (nucleotide-sugar biosynthesis) in Didymodactylos carnosus.
